One subsystem of phaeogem Fistulifera solaris, a genome-scale metabolic model of Fistulifera solaris: 5 reactions and 20 genes.

- γ-L-glutamyl 5-phosphate → 5-oxo-L-proline + phosphate + H+ in the cytosol. RXN-19022, no gene assigned.
- ATP + 5-oxo-L-proline + 2 H2O → H+ + L-glutamate + phosphate + ADP in the cytosol. 5-oxoprolinase, encoded by (FisN_13Lh251 and FisN_13Hh251) or (FisN_13Lh289 and FisN_13Hh289) or (FisN_1Lh098 and FisN_1Hh098).
- a [protein] with an N-terminal L-glutamine → a [protein] with an N-terminal 5-oxo-L-proline + ammonium in the cytosol. RXN-19145, encoded by (FisN_27Hh068 and FisN_UnNu019 and FisN_4Lu515 and FisN_27Lh068 and FisN_21Lh034 and FisN_21Hh034) or (FisN_12Lh233 and FisN_12Hh233) or (FisN_27Hh068 and FisN_UnNu019 and FisN_4Hh424 and FisN_4Lh424 and FisN_4Lu515 and FisN_27Lh068 and FisN_21Lh034 and FisN_21Hh034).
- a [protein] with an N-terminal 5-oxo-L-proline + H2O → 5-oxo-L-proline + a peptide in the cytosol. pyroglutamyl-peptidase, encoded by (FisN_6Lh119 and FisN_6Hh119) or (FisN_4Lh025 and FisN_4Hh025).
- a [protein] with an N-terminal L-glutamate → a [protein] with an N-terminal 5-oxo-L-proline + H2O in the cytosol. RXN-19146, no gene assigned.

Genes: FisN_13Lh251, FisN_13Hh251, FisN_13Lh289, FisN_13Hh289, FisN_1Lh098, FisN_1Hh098, FisN_6Lh119, FisN_6Hh119, FisN_4Lh025, FisN_4Hh025, FisN_27Hh068, FisN_UnNu019, FisN_4Lu515, FisN_27Lh068, FisN_21Lh034, FisN_21Hh034, FisN_12Lh233, FisN_12Hh233, FisN_4Hh424, FisN_4Lh424

Subsystem: 5-oxo-L-proline metabolism